RNA degradation - Streptomyces spectabilis
KEGG pathway sspb03018
Organism: Streptomyces spectabilis (Prokaryotes > Bacteria > Actinomycetota > Streptomyces)
Derived from the reference map by orthology, which does not show that the pathway is active here.
Class: Genetic Information Processing > Folding, sorting and degradation

The correct processing, quality control and turnover of cellular RNA molecules are critical to many aspects in the expression of genetic information. In eukaryotes, two major pathways of mRNA decay exist and both pathways are initiated by poly(A) shortening of the mRNA. In the 5' to 3' pathway, this is followed by decapping which then permits the 5' to 3' exonucleolytic degradation of transcripts. In the 3' to 5' pathway, the exosome, a large multisubunit complex, plays a key role. The exosome exists in archaeal cells, too. In bacteria, endoribonuclease E, a key enzyme involved in RNA decay and processing, organizes a protein complex called degradosome. RNase E or R interacts with the phosphate-dependent exoribonuclease polynucleotide phosphorylase, DEAD-box helicases, and additional factors in the RNA-degrading complex.

[Genes]
- CP982_15655: ribonuclease E/G [K08300; EC 3.1.26.12]
- CP982_00705: phosphopyruvate hydratase [K01689; EC 4.2.1.11]
- CP982_18270: phosphopyruvate hydratase [K01689; EC 4.2.1.11]
- CP982_30350: polyribonucleotide nucleotidyltransferase [K00962; EC 2.7.7.8]
- recQ (CP982_24805): DNA helicase RecQ [K03654; EC 5.6.2.4]
- CP982_30780: ATP-dependent DNA helicase RecQ [K03654; EC 5.6.2.4]
- CP982_18875: transcription termination factor Rho [K03628]
- CP982_28410: transcription termination factor Rho [K03628]
- CP982_30385: ribonuclease J [K12574; EC 3.1.-.-]
- dnaK (CP982_22665): molecular chaperone DnaK [K04043]
- CP982_31915: Hsp70 family protein [K04043]
- dnaK (CP982_33320): molecular chaperone DnaK [K04043]
- groL (CP982_19855): chaperonin GroEL [K04077; EC 5.6.1.7]
- groL (CP982_25490): chaperonin GroEL [K04077; EC 5.6.1.7]
- CP982_20405: RNA degradosome polyphosphate kinase [K00937; EC 2.7.4.1]
- ppk2 (CP982_40095): polyphosphate kinase 2 [K22468; EC 2.7.4.34]
- CP982_21540: CCA tRNA nucleotidyltransferase [K00974; EC 2.7.7.72, 3.1.3.-, 3.1.4.-]
